Organism: Clostridium butyricum E4 str. BoNT E BL5262. Proteins placed by automatic annotation (unreviewed entries).

Sub-pathway: IMP from hypoxanthine
Step 1 of 1: hypoxanthine phosphoribosyltransferase (EC 2.4.2.8). Genes: hpt (CLP_4304, C4IMN3)
  IMP + diphosphate = hypoxanthine + 5-phospho-alpha-D-ribose 1-diphosphate [RHEA:17973]
  GMP + diphosphate = guanine + 5-phospho-alpha-D-ribose 1-diphosphate [RHEA:25424]
Step 1 of 1: hypoxanthine phosphoribosyltransferase (EC 2.4.2.8). Genes: hpt (CLP_3008, C4IH49)
  GMP + diphosphate = guanine + 5-phospho-alpha-D-ribose 1-diphosphate [RHEA:25424]
  IMP + diphosphate = hypoxanthine + 5-phospho-alpha-D-ribose 1-diphosphate [RHEA:17973]

Pathway: IMP biosynthesis via salvage pathway (purine metabolism) in Clostridium butyricum E4 str. BoNT E BL5262.
